Organism: Zoysia japonica ssp. nagirizaki
Source: MapMan bin assignment (PLAZA 5.0)

Genes assigned to this bin (4):
Zjn_sc00004.1.g13820.1.sm.mkhc Zjn_sc00015.1.g00290.1.sm.mkhc Zjn_sc00023.1.g06820.1.am.mkhc Zjn_sc00210.1.g00040.1.am.mk

MapMan bin: RNA processing > RNA 3'-end processing > mRNA polyadenylation > Cleavage Factor I (CF-Im) complex > component CPFS5/CFIm25
Identifier: 16.3.1.4.1
Parent bin: RNA processing > RNA 3'-end processing > mRNA polyadenylation > Cleavage Factor I (CF-Im) complex
